# Vancomycin resistance - Mycolicibacterium fluoranthenivorans
KEGG pathway mflu01502
Organism: Mycolicibacterium fluoranthenivorans (Prokaryotes > Bacteria > Actinomycetota > Mycolicibacterium)
Projected from a reference pathway through KEGG orthologs, so not all of it need apply to this organism.
Only part of this genome's gene assignments is listed here.
Class: Human Diseases > Drug resistance: antimicrobial

## Genes
  HZU40_10995: alanine racemase [K01775; EC 5.1.1.1]
  murG (HZU40_24015): UDP-N-acetylglucosamine--N-acetylmuramyl-(pentapeptide) pyrophosphoryl-undecaprenol N-acetylglucosamine transferase [K02563; EC 2.4.1.227]
  HZU40_13165: M15 family metallopeptidase [K07260; EC 3.4.17.14]
